A KEGG organism pathway
Organism: Acidithiobacillus ferriphilus (Prokaryotes > Bacteria > other Pseudomonadota > Acidithiobacillus)
Genes are placed on KEGG's reference pathway by orthology. The organism may not use every step.

## Reactions
  L-Tyrosine <=> 3-(4-Hydroxyphenyl)pyruvate. L-Tyrosine + 2-Oxoglutarate <=> 3-(4-Hydroxyphenyl)pyruvate + L-Glutamate (R00734, EC 2.6.1.1, 2.6.1.9). Catalysed by aspartate aminotransferase: K1Y48_00025; histidinol-phosphate aminotransferase: hisC (K1Y48_06835), hisC (K1Y48_12525).
  3-Fumarylpyruvate => Pyruvate + Fumarate. 3-Fumarylpyruvate + H2O <=> Fumarate + Pyruvate (R01085, EC 3.7.1.20). Catalysed by fumarylpyruvate hydrolase: K1Y48_11710.
  Succinate semialdehyde => Succinate. Succinate semialdehyde + NAD+ + H2O <=> Succinate + NADH + H+ (R00713, EC 1.2.1.16). Catalysed by succinate-semialdehyde dehydrogenase / glutarate-semialdehyde dehydrogenase: K1Y48_11405.
  Succinate semialdehyde => Succinate. Succinate semialdehyde + NADP+ + H2O <=> Succinate + NADPH + H+ (R00714, EC 1.2.1.16, 1.2.1.79). Catalysed by succinate-semialdehyde dehydrogenase / glutarate-semialdehyde dehydrogenase: K1Y48_11405.
  3,4-Dihydroxyphenylethyleneglycol <=> 3,4-Dihydroxymandelaldehyde. 3,4-Dihydroxyphenylethyleneglycol + NAD+ <=> 3,4-Dihydroxymandelaldehyde + NADH + H+ (R04880, EC 1.1.1.1). Catalysed by S-(hydroxymethyl)glutathione dehydrogenase / alcohol dehydrogenase: K1Y48_09510.

Name of this pathway: Tyrosine metabolism - Acidithiobacillus ferriphilus
KEGG pathway afp00350
Class: Metabolism > Amino acid metabolism
